Pantothenate biosynthesis II

Organism: Manihot esculenta
Source: Plant Reactome R-MES-1119544; GO: pantothenate biosynthetic process (GO:0015940)

Inferred computationally, by protein orthology, from the curated rice pathway; names of forms and residue numbers follow that pathway's proteins.

Parent pathway: Cofactor biosyntheses

Steps, following the curated links (steps without a link are placed after those that make their inputs):

Reaction 1: Branched-chain amino acid aminotransferase
2OG + L-Val => KIV + L-Glu
Takes place in: cytosol
Catalysed by: Homologues of cytokinin-O-glucosyltransferase 2 (LOC_OS04G25800.1), branched-chain-amino-acid:2-oxoglutarate transaminase activity (EC 2.6.1.42)
Where:
  2OG = 2-oxoglutarate(2-)
  L-Val = L-valine zwitterion
  KIV = 3-methyl-2-oxobutanoate
  L-Glu = L-glutamate(1-)
  Homologues of cytokinin-O-glucosyltransferase 2 (LOC_OS04G25800.1) = any of LOC110628677, LOC110628991, LOC110606928
Follows, from another pathway: dihydroxy-acid dehydratase (in Valine biosynthesis)
Next: step 2

Reaction 2: 3-methyl-2-oxobutanoate hydroxymethyltransferase
5,10-methylene-THF + KIV + H2O => 2-dehydropantoate + THF
Takes place in: cytosol
Catalysed by: LOC110615500, 3-methyl-2-oxobutanoate hydroxymethyltransferase activity (EC 2.1.2.11)
Where:
  5,10-methylene-THF = (6R)-5,10-methylenetetrahydrofolic acid
  2-dehydropantoate = 2-dehydropantoic acid
  THF = (6S)-5,6,7,8-tetrahydrofolate(2-)

Reaction 3: Pantoate--beta-alanine ligase
L-pantoate + b-Ala + ATP => PanK + PPi + AMP
Takes place in: cytosol
Catalysed by: LOC110628136, pantoate-beta-alanine ligase activity (EC 6.3.2.1)
Where:
  L-pantoate = (R)-pantoate
  b-Ala = beta-alanine zwitterion
  PanK = (R)-pantothenate
Leads on, in another pathway, to: Pantothenate kinase (in Pantothenate and coenzyme A biosynthesis III)

Participating genes (5): LOC110606928, LOC110615500, LOC110628136, LOC110628677, LOC110628991